One subsystem of EMBL GEMs Treponema saccharophilum DSM 2985, a genome-scale metabolic model of Treponema saccharophilum DSM 2985: 3 reactions and 2 genes.
The model file names no subsystems; reactions are grouped by the subsystem or pathway that their identifiers have in BiGG, VMH, KEGG or MetaCyc, so a group may be only a fragment of its pathway.

reaction | equation | compartment | EC | gene rule | PMID
L-2,3,4,5-tetrahydrodipicolinate N2-acetyltransferase | Acetyl-CoA + H2O + 2,3,4,5-Tetrahydrodipicolinate => Coenzyme A + N-Acetyl-L-2-amino-6-oxopimelate | cytosol | 2.3.1.89 | WP_002702290.1 | -
E N-acetyl-L,L-diaminopimelate aminotransferase | L-Glutamate + N-Acetyl-L-2-amino-6-oxopimelate <=> 2-Oxoglutarate + N6-Acetyl-LL-2,6-diaminoheptanedioate | cytosol | 2.6.1.- | WP_002705204.1 | -
N-acetyl-L,L-diaminopimelate deacetylase | H2O + N6-Acetyl-LL-2,6-diaminoheptanedioate <=> LL-2,6-Diaminoheptanedioate + Acetate | cytosol | 3.5.1.47 | - | -

Subsystem: Lysine biosynthesis